Lipoprotein biosynthesis (N-acyl transfer) in Lampropedia hyalina DSM 16112

Class: Protein modification. Proteins placed by automatic annotation (unreviewed entries).

Member: apolipoprotein N-acyltransferase (EC 2.3.1.269). Genes: lnt (SAMN02745117_00190, A0A1M4T038)
  N-terminal S-1,2-diacyl-sn-glyceryl-L-cysteinyl-[lipoprotein] + a glycerophospholipid = N-acyl-S-1,2-diacyl-sn-glyceryl-L-cysteinyl-[lipoprotein] + a 2-acyl-sn-glycero-3-phospholipid + H(+) [RHEA:48228]
